S-adenosylmethioninamine biosynthesis in Heliornis fulica

Class: Amine and polyamine biosynthesis. Proteins placed by automatic annotation (unreviewed entries).

Sub-pathway: S-adenosylmethioninamine from S-adenosyl-L-methionine
Step 1 of 1: adenosylmethionine decarboxylase (EC 4.1.1.50). Genes: Amd1 (HELFUL_R09483, A0A7L2A908)
  S-adenosyl-L-methionine + H(+) = S-adenosyl 3-(methylsulfanyl)propylamine + CO2 [RHEA:15981]
